Organism: Solanum tuberosum
Source: MapMan bin assignment (PLAZA 5.0)

Class-B endo-1,4-beta-glucanase (3):
LOC102583923, LOC102592181, LOC102605343

Class-C endo-1,4-beta-glucanase (3):
LOC102589512 LOC102605883 PGSC0003DMG400004992

MapMan bin: Cell wall organisation > cellulose > cellulose modification
Identifier: 21.1.3
Parent bin: Cell wall organisation > cellulose
Child terms with annotated genes: Cell wall organisation > cellulose > cellulose modification > class-B endo-1,4-beta-glucanase (3); Cell wall organisation > cellulose > cellulose modification > class-C endo-1,4-beta-glucanase (3)
